Urate degradation in Pseudomonas lini

Class: Purine metabolism. Proteins placed by automatic annotation (unreviewed entries).

Sub-pathway: (S)-allantoin from urate
Step 3 of 3: 2-oxo-4-hydroxy-4-carboxy-5-ureidoimidazoline decarboxylase (EC 4.1.1.97). Genes: SAMN04490191_5341 (A0A0J6HJ57)
  5-hydroxy-2-oxo-4-ureido-2,5-dihydro-1H-imidazole-5-carboxylate + H(+) = (S)-allantoin + CO2 [RHEA:26301]
